Protein translocation > chloroplast > inner envelope TIC translocation system > AAA-ATPase motor complex > malate dehydrogenase component
Trifolium pratense, MapMan bin assignment (PLAZA 5.0)

Identifier: 23.1.3.4.3
Parent bin: Protein translocation > chloroplast > inner envelope TIC translocation system > AAA-ATPase motor complex

Genes assigned to this bin (1):
- TPR.G9254
